Organism: Mus musculus (translated from human by orthology)
Modification: phosphorylation

Substrates and sites (the sources may list a subunit or partner of the modifying enzyme):
1. Flna: Ser2152 [REACH, SIGNOR, Sparser; PMID 30568657, 33330471, 34207234]
2. Nuak1: Thr212 [PhosphoSite, phosphoELM]
3. Rab3ip: Ser240 [HPRD, PhosphoSite]
4. [this protein]: Ser282 [HPRD, KEA, PhosphoSite, SIGNOR, phosphoELM; PMID 15037617, 16314523]
5. Ulk1: Ser494 [SIGNOR; PMID 35670107]
6. Yap1: Ser112 [PhosphoSite]; Ser382 [PhosphoSite]

Enzyme: Stk38l
Protein name: Serine/threonine-protein kinase 38-like